A KEGG organism pathway
Organism: Culicoides brevitarsis (Eukaryotes > Animals > Insects > Diptera)
Genes are placed on KEGG's reference pathway by orthology. The organism may not use every step.

Reactions:
Lactosylceramide => Globotriaosylceramide. UDP-D-galactose + Lactosylceramide <=> UDP + Globotriaosylceramide (R05960, EC 2.4.1.228). Catalysed by lactosylceramide 4-alpha-galactosyltransferase: 134828405, 134829093, 134834410, 134837610, 134837611, 134837691, 134837692, 134838391.
Globoside => Globotriaosylceramide. H2O + Globoside <=> N-Acetyl-D-galactosamine + Globotriaosylceramide (R05963, EC 3.2.1.52). Catalysed by hexosaminidase: 134830543, Hexo1 (134832156), 134833809, 134837787.
Forssman antigen => Globoside. H2O + Forssman antigen <=> N-Acetyl-D-galactosamine + Globoside (R05966, EC 3.2.1.49). Catalysed by alpha-N-acetylgalactosaminidase: 134829296.
Globoside => IV4-alpha-Gal-Gb4Cer. UDP-D-galactose + Globoside <=> UDP + IV4-alpha-Gal-Gb4Cer (R11376, EC 2.4.1.228). Catalysed by lactosylceramide 4-alpha-galactosyltransferase: 134828405, 134829093, 134834410, 134837610, 134837611, 134837691, 134837692, 134838391.
NORint => NOR2 antigen. UDP-D-galactose + NORint <=> UDP + NOR2 antigen (R11377, EC 2.4.1.228). Catalysed by lactosylceramide 4-alpha-galactosyltransferase: 134828405, 134829093, 134834410, 134837610, 134837611, 134837691, 134837692, 134838391.

Name of this pathway: Glycosphingolipid biosynthesis - globo and isoglobo series - Culicoides brevitarsis
KEGG pathway cbri00603
Class: Metabolism > Glycan biosynthesis and metabolism
